Organism: Spirodela polyrhiza
Source: MapMan bin assignment (PLAZA 5.0)

Component FtsZ1 (2):
Spipo10G0027100 Spipo9G0060800

Component FtsZ2 (1):
Spipo7G0035200

MapMan bin: Cell cycle organisation > organelle division > plastid division > FtsZ prokaryotic-tubulin filaments
Identifier: 13.6.1.1
Parent bin: Cell cycle organisation > organelle division > plastid division
Child terms with annotated genes: Cell cycle organisation > organelle division > plastid division > FtsZ prokaryotic-tubulin filaments > component FtsZ1 (2); Cell cycle organisation > organelle division > plastid division > FtsZ prokaryotic-tubulin filaments > component FtsZ2 (1)
